Organism: Homo sapiens

Predicted complexes listed under this subunit:
PRIM1, PRIM2, [this subunit] [hu.MAP]
[this subunit], FRG1, MPHOSPH6 [hu.MAP2]
BTF3, PRIM1, PRIM2, [this subunit], NLGN4Y, NACA2 [hu.MAP3]
MTX2, MTX1, [this subunit], AKTIP, CHCHD3, SAMM50 [Compleat, NetworkBlast]

Subunit: POLA2